Clusters of the STRING functional association network
Organism: Glycine max

Mixed, incl. CGLD27-like, and 4Fe-4S single cluster domain of Ferredoxin I: I1J9C4_SOYBN, I1KHN9_SOYBN, I1KWM4_SOYBN, I1LDI9_SOYBN, I1LH85_SOYBN, I1LSI0_SOYBN, I1LUP3_SOYBN, I1N6H6_SOYBN, K7M5T1_SOYBN, K7MWE5_SOYBN
CGLD27-like, and 3Fe-4S ferredoxin: I1J9C4_SOYBN, I1KHN9_SOYBN, I1LH85_SOYBN, I1LSI0_SOYBN, I1LUP3_SOYBN
Mixed, incl. VIT family, and Magnesium transporter MRS2-like: A0A0R0FW29, A0A0R0HXH0, LOC100801583, A0A0R0JU55, FLD, C6SWQ9_SOYBN, C6T770_SOYBN, C6THN7_SOYBN, I1J946_SOYBN, I1J9K7_SOYBN, I1JDF4_SOYBN, I1JEF4_SOYBN, I1JHH6_SOYBN, I1JP00_SOYBN, I1JRE5_SOYBN, I1K496_SOYBN, I1KBW4_SOYBN, I1KM89_SOYBN, I1KNY6_SOYBN, I1KQD6_SOYBN, I1KR67_SOYBN, I1KSQ7_SOYBN, I1KUG4_SOYBN, I1L7U8_SOYBN, I1LCE8_SOYBN, I1LLS6_SOYBN, I1M329_SOYBN, I1M5X5_SOYBN, I1MBG1_SOYBN, I1MP78_SOYBN, I1MZV3_SOYBN, I1N7C6_SOYBN, I1N9N1_SOYBN, I1NG24_SOYBN, I1NH14_SOYBN, I1NIA1_SOYBN, K7K451_SOYBN, K7KPT1_SOYBN, K7KPT2_SOYBN, K7KR93_SOYBN, K7L5G1_SOYBN, K7LJ23_SOYBN, K7LNM9_SOYBN, K7LVN0_SOYBN, K7LWF7_SOYBN, K7M8R9_SOYBN, K7MK03_SOYBN, K7MU65_SOYBN, K7N0V0_SOYBN, K7N3N5_SOYBN
Mixed, incl. VIT family, and Cytochrome c6: A0A0R0FW29, A0A0R0HXH0, A0A0R0JU55, FLD, C6T770_SOYBN, I1J946_SOYBN, I1JDF4_SOYBN, I1JHH6_SOYBN, I1KBW4_SOYBN, I1KM89_SOYBN, I1KQD6_SOYBN, I1KR67_SOYBN, I1KUG4_SOYBN, I1LLS6_SOYBN, I1M5X5_SOYBN, I1MBG1_SOYBN, I1MP78_SOYBN, I1MZV3_SOYBN, I1N7C6_SOYBN, I1NG24_SOYBN, I1NH14_SOYBN, K7K451_SOYBN, K7KPT1_SOYBN, K7KPT2_SOYBN, K7L5G1_SOYBN, K7LNM9_SOYBN, K7M8R9_SOYBN, K7MU65_SOYBN, K7N0V0_SOYBN
Mixed, incl. VIT family, and Cytochrome c6: A0A0R0FW29, A0A0R0HXH0, A0A0R0JU55, FLD, C6T770_SOYBN, I1J946_SOYBN, I1JDF4_SOYBN, I1JHH6_SOYBN, I1KBW4_SOYBN, I1KM89_SOYBN, I1KQD6_SOYBN, I1KR67_SOYBN, I1KUG4_SOYBN, I1LLS6_SOYBN, I1MBG1_SOYBN, I1MP78_SOYBN, I1MZV3_SOYBN, I1N7C6_SOYBN, I1NG24_SOYBN, K7KPT1_SOYBN, K7KPT2_SOYBN, K7L5G1_SOYBN, K7MU65_SOYBN, K7N0V0_SOYBN
Mixed, incl. Zinc finger protein-like 1, and Iron import into the mitochondrion: A0A0R0HXH0, A0A0R0JU55, C6T770_SOYBN, I1J946_SOYBN, I1JHH6_SOYBN, I1KBW4_SOYBN, I1KR67_SOYBN, I1LLS6_SOYBN, I1MBG1_SOYBN, I1MZV3_SOYBN, I1N7C6_SOYBN, I1NG24_SOYBN, K7L5G1_SOYBN
Mixed, incl. Zinc finger protein-like 1, and Iron import into the mitochondrion: C6T770_SOYBN, I1J946_SOYBN, I1JHH6_SOYBN, I1LLS6_SOYBN, I1MBG1_SOYBN, I1MZV3_SOYBN, I1N7C6_SOYBN, I1NG24_SOYBN
Cytochrome c6, and VIT family: FLD, I1JDF4_SOYBN, I1KM89_SOYBN, I1KQD6_SOYBN, K7MU65_SOYBN, K7N0V0_SOYBN
Mixed, incl. Rho termination factor, N-terminal, and Protein of unknown function DUF1639: A0A0R0JRZ2, C6TC57_SOYBN, I1LYK5_SOYBN, K7KW82_SOYBN, K7LZP6_SOYBN
Mg2+ transporter protein, CorA-like/Zinc transport protein ZntB, and Uncharacterized protein At5g64816-like: LOC100801583, C6SWQ9_SOYBN, C6THN7_SOYBN, I1J9K7_SOYBN, I1JEF4_SOYBN, I1JP00_SOYBN, I1JRE5_SOYBN, I1K496_SOYBN, I1KSQ7_SOYBN, I1L7U8_SOYBN, I1LCE8_SOYBN, I1M329_SOYBN, I1N9N1_SOYBN, I1NIA1_SOYBN, K7LVN0_SOYBN, K7LWF7_SOYBN, K7MK03_SOYBN, K7N3N5_SOYBN
Mg2+ transporter protein, CorA-like/Zinc transport protein ZntB, and Photoprotection: C6THN7_SOYBN, I1JEF4_SOYBN, I1JP00_SOYBN, I1K496_SOYBN, I1KSQ7_SOYBN, I1L7U8_SOYBN, I1N9N1_SOYBN, I1NIA1_SOYBN, K7LVN0_SOYBN, K7MK03_SOYBN, K7N3N5_SOYBN
Magnesium transporter MRS2-like, and NCX, central ion-binding domain superfamily: I1JEF4_SOYBN, I1K496_SOYBN, I1L7U8_SOYBN, K7LVN0_SOYBN, K7MK03_SOYBN, K7N3N5_SOYBN
Sodium ion transport: LOC100801583, I1JRE5_SOYBN, I1LCE8_SOYBN, I1M329_SOYBN, K7LWF7_SOYBN
Mixed, incl. P-type proton-exporting transporter activity, and Inorganic H+ pyrophosphatase: A0A0R0FVN7, LOC100796322, LOC100791860, A0A0R0HUM6, A0A0R0IAH0, LOC100786749, A0A0R0J3R4, A0A0R0JDM1, A0A0R0L6V8, LOC100775864, LOC100170742, CASP5_SOYBN, I1JHD2_SOYBN, I1JNX0_SOYBN, I1JRJ0_SOYBN, I1K3B7_SOYBN, I1K937_SOYBN, I1KAS1_SOYBN, I1KGW2_SOYBN, I1KGY6_SOYBN, I1KI73_SOYBN, I1KRP8_SOYBN, I1KVG8_SOYBN, I1KXB0_SOYBN, I1L1Y7_SOYBN, I1L867_SOYBN, I1LRA7_SOYBN, I1LVP7_SOYBN, I1LWI1_SOYBN, I1M028_SOYBN, I1M4G0_SOYBN, I1M564_SOYBN, I1MGZ2_SOYBN, I1MHN2_SOYBN, I1MK09_SOYBN, I1MWG2_SOYBN, I1N5U5_SOYBN, I1N9K0_SOYBN, K7K2C2_SOYBN, K7K8D7_SOYBN, K7LD42_SOYBN, K7LF21_SOYBN, K7LQ97_SOYBN, K7LQZ3_SOYBN, K7LVF0_SOYBN, K7M6W4_SOYBN, K7M7G6_SOYBN, SHAT1-5, K7MF08_SOYBN, K7ML14_SOYBN, K7MQ76_SOYBN, K7MS40_SOYBN, K7MUQ5_SOYBN, K7N148_SOYBN
Mixed, incl. P-type proton-exporting transporter activity, and Inorganic H+ pyrophosphatase: A0A0R0FVN7, LOC100796322, LOC100791860, A0A0R0HUM6, A0A0R0IAH0, LOC100786749, A0A0R0JDM1, LOC100775864, LOC100170742, CASP5_SOYBN, I1JHD2_SOYBN, I1JNX0_SOYBN, I1JRJ0_SOYBN, I1K3B7_SOYBN, I1K937_SOYBN, I1KAS1_SOYBN, I1KGW2_SOYBN, I1KGY6_SOYBN, I1KRP8_SOYBN, I1KVG8_SOYBN, I1KXB0_SOYBN, I1L1Y7_SOYBN, I1L867_SOYBN, I1LRA7_SOYBN, I1LVP7_SOYBN, I1LWI1_SOYBN, I1M028_SOYBN, I1M4G0_SOYBN, I1MGZ2_SOYBN, I1MHN2_SOYBN, I1MK09_SOYBN, I1MWG2_SOYBN, I1N5U5_SOYBN, I1N9K0_SOYBN, K7K2C2_SOYBN, K7K8D7_SOYBN, K7LF21_SOYBN, K7LQ97_SOYBN, K7LVF0_SOYBN, K7M6W4_SOYBN, K7M7G6_SOYBN, SHAT1-5, K7ML14_SOYBN, K7MS40_SOYBN, K7MUQ5_SOYBN, K7N148_SOYBN
Mixed, incl. Inorganic H+ pyrophosphatase, and P-type proton-exporting transporter activity: A0A0R0FVN7, LOC100791860, LOC100786749, A0A0R0JDM1, LOC100775864, CASP5_SOYBN, I1JRJ0_SOYBN, I1K3B7_SOYBN, I1KGY6_SOYBN, I1KRP8_SOYBN, I1KVG8_SOYBN, I1LVP7_SOYBN, I1LWI1_SOYBN, I1M028_SOYBN, I1N5U5_SOYBN, K7K2C2_SOYBN, K7LF21_SOYBN, K7LVF0_SOYBN, K7M6W4_SOYBN, K7M7G6_SOYBN, K7ML14_SOYBN, K7MUQ5_SOYBN, K7N148_SOYBN
Mixed, incl. Inorganic H+ pyrophosphatase, and Cellular zinc ion homeostasis: LOC100786749, LOC100775864, CASP5_SOYBN, I1K3B7_SOYBN, I1KGY6_SOYBN, I1KRP8_SOYBN, I1KVG8_SOYBN, I1M028_SOYBN, I1N5U5_SOYBN, K7LF21_SOYBN
Inorganic H+ pyrophosphatase, and K+ potassium transporter: LOC100775864, CASP5_SOYBN, I1KGY6_SOYBN, I1M028_SOYBN, I1N5U5_SOYBN
P-type proton-exporting transporter activity, and Inorganic H+ pyrophosphatase: A0A0R0FVN7, I1LWI1_SOYBN, K7M6W4_SOYBN, K7M7G6_SOYBN, K7ML14_SOYBN
Mixed, incl. P-type ATPase, subfamily IIIA, and Phosphate transport: LOC100796322, A0A0R0HUM6, A0A0R0IAH0, LOC100170742, I1JHD2_SOYBN, I1JNX0_SOYBN, I1K937_SOYBN, I1KAS1_SOYBN, I1KGW2_SOYBN, I1KXB0_SOYBN, I1L1Y7_SOYBN, I1L867_SOYBN, I1LRA7_SOYBN, I1M4G0_SOYBN, I1MGZ2_SOYBN, I1MHN2_SOYBN, I1MK09_SOYBN, I1MWG2_SOYBN, I1N9K0_SOYBN, K7K8D7_SOYBN, K7LQ97_SOYBN, SHAT1-5, K7MS40_SOYBN
Mixed, incl. P-type ATPase, subfamily IIIA, and Phosphate transport: LOC100796322, A0A0R0IAH0, LOC100170742, I1JHD2_SOYBN, I1JNX0_SOYBN, I1K937_SOYBN, I1KAS1_SOYBN, I1KGW2_SOYBN, I1KXB0_SOYBN, I1L867_SOYBN, I1MGZ2_SOYBN, I1MK09_SOYBN, I1MWG2_SOYBN, I1N9K0_SOYBN, K7K8D7_SOYBN, SHAT1-5, K7MS40_SOYBN
Mixed, incl. Phosphate transport, and P-type ATPase, subfamily IIIA: LOC100796322, A0A0R0IAH0, I1JNX0_SOYBN, I1KAS1_SOYBN, I1KGW2_SOYBN, I1KXB0_SOYBN, I1L867_SOYBN, I1MK09_SOYBN, I1MWG2_SOYBN, I1N9K0_SOYBN, K7MS40_SOYBN
Phosphate transport, and P-type ATPase, subfamily IIIA: A0A0R0IAH0, I1KGW2_SOYBN, I1KXB0_SOYBN, I1L867_SOYBN, I1N9K0_SOYBN, K7MS40_SOYBN
Mixed, incl. WRC domain: A0A0R0L6V8, I1KI73_SOYBN, K7LQZ3_SOYBN, K7MF08_SOYBN, K7MQ76_SOYBN
Mixed, incl. Metallothionein, and Metallothionein-like protein 3: A0A0R0IWK3, LOC100797293, GMMT3, I1JM37_SOYBN, I1LT49_SOYBN, ZFP5, I1N1Y7_SOYBN, I1N2G8_SOYBN, MET2, PCS1
Metallothionein-like protein 3, and Plant PEC family metallothionein: A0A0R0IWK3, GMMT3, I1LT49_SOYBN, I1N1Y7_SOYBN, MET2
Mixed, incl. Uncharacterized protein At3g17950-like, and BURP domain: A0A0R0EZS1, A0A0R0IJW4, LOC102669690, A0A0R0JDE9, A0A0R0JPI0, A0A0R0L3S6, C6SWS1_SOYBN, Pht1-6, I1JC23_SOYBN, I1K4R2_SOYBN, I1KK07_SOYBN, I1KLP4_SOYBN, I1KTA4_SOYBN, I1KX56_SOYBN, I1KXG3_SOYBN, I1L4T3_SOYBN, I1M071_SOYBN, I1N1G3_SOYBN, I1N2I9_SOYBN, I1N4P4_SOYBN, I1N6X4_SOYBN, I1NH79_SOYBN, K7K1B3_SOYBN, K7K1C7_SOYBN, K7K1H7_SOYBN, K7K6Z5_SOYBN, K7L9I8_SOYBN, K7LQI3_SOYBN, K7MA78_SOYBN, K7MFJ5_SOYBN, K7MSC7_SOYBN, K7MX73_SOYBN
Mixed, incl. Uncharacterized membrane protein At3g27390-like, and BURP domain: A0A0R0EZS1, LOC102669690, I1JC23_SOYBN, I1K4R2_SOYBN, I1KTA4_SOYBN, I1KX56_SOYBN, I1KXG3_SOYBN, I1L4T3_SOYBN, I1N1G3_SOYBN, I1N6X4_SOYBN, I1NH79_SOYBN, K7K1B3_SOYBN, K7K1C7_SOYBN, K7K1H7_SOYBN, K7K6Z5_SOYBN, K7L9I8_SOYBN, K7MFJ5_SOYBN, K7MSC7_SOYBN, K7MX73_SOYBN
BURP domain, and Laccase, second cupredoxin domain: A0A0R0EZS1, LOC102669690, I1JC23_SOYBN, I1KXG3_SOYBN, I1N1G3_SOYBN, I1NH79_SOYBN, K7K1B3_SOYBN, K7K1H7_SOYBN, K7K6Z5_SOYBN, K7L9I8_SOYBN
Mixed, incl. BURP domain: A0A0R0EZS1, LOC102669690, K7K1B3_SOYBN, K7K1H7_SOYBN, K7L9I8_SOYBN
Uncharacterized membrane protein At3g27390-like, and Zinc finger, Dof-type: I1KX56_SOYBN, I1L4T3_SOYBN, I1N6X4_SOYBN, K7MFJ5_SOYBN, K7MSC7_SOYBN, K7MX73_SOYBN
Mixed, incl. Inositol oxygenase, and Cell wall beta-glucan biosynthetic process: A0A0R0IJW4, A0A0R0JDE9, A0A0R0JPI0, A0A0R0L3S6, Pht1-6, I1KK07_SOYBN, I1N2I9_SOYBN, I1N4P4_SOYBN, K7LQI3_SOYBN, K7MA78_SOYBN
Mixed, incl. Inositol oxygenase, and Phosphate permease: A0A0R0JDE9, Pht1-6, I1KK07_SOYBN, I1N2I9_SOYBN, K7LQI3_SOYBN
Mixed, incl. Fibronectin type III-like domain, and Protein-membrane adaptor activity: A0A0R0EKE6, A0A0R0FTY7, A0A0R0GLF8, A0A0R0H3P3, LOC100778624, A0A0R0IXY8, A0A0R0K082, A0A0R0KNA9, A0A0R0LIE3, A0A368UMN9, C6T2P9_SOYBN, C6T421_SOYBN, C6TJS8_SOYBN, I1JBG9_SOYBN, I1JPR4_SOYBN, I1JPY2_SOYBN, I1JQR0_SOYBN, I1JUD7_SOYBN, I1K8W1_SOYBN, I1KA12_SOYBN, I1KE11_SOYBN, I1KPW1_SOYBN, I1KV86_SOYBN, I1L5V5_SOYBN, I1LH53_SOYBN, I1LK70_SOYBN, I1LQD6_SOYBN, I1LQT9_SOYBN, I1LS34_SOYBN, I1LZZ2_SOYBN, I1M4S7_SOYBN, I1MAR9_SOYBN, I1MB94_SOYBN, I1MD29_SOYBN, I1MV43_SOYBN, I1MV90_SOYBN, I1MZL0_SOYBN, I1NAC6_SOYBN, I1NAK1_SOYBN, I1NBB5_SOYBN, K7K4Q9_SOYBN, K7KPI8_SOYBN, K7L1F3_SOYBN, K7L5E1_SOYBN, K7LR93_SOYBN, K7M9H2_SOYBN, K7MIT8_SOYBN, K7MUT7_SOYBN, Q84ZU9_SOYBN
Mixed, incl. Fibronectin type III-like domain, and Cotton fibre expressed protein: A0A0R0EKE6, A0A0R0GLF8, A0A0R0H3P3, LOC100778624, A0A0R0IXY8, A0A0R0K082, A0A0R0LIE3, A0A368UMN9, C6T2P9_SOYBN, C6T421_SOYBN, I1JBG9_SOYBN, I1JQR0_SOYBN, I1KA12_SOYBN, I1KPW1_SOYBN, I1L5V5_SOYBN, I1LQD6_SOYBN, I1MAR9_SOYBN, I1MB94_SOYBN, I1MV43_SOYBN, I1MZL0_SOYBN, I1NBB5_SOYBN, K7KPI8_SOYBN, K7L1F3_SOYBN, K7L5E1_SOYBN, K7LR93_SOYBN, K7MIT8_SOYBN, K7MUT7_SOYBN
Mixed, incl. Response to copper ion, and Cotton fibre expressed protein: A0A0R0H3P3, A0A0R0IXY8, A0A0R0K082, A0A0R0LIE3, A0A368UMN9, C6T2P9_SOYBN, I1KA12_SOYBN, I1KPW1_SOYBN, I1L5V5_SOYBN, I1MV43_SOYBN, I1MZL0_SOYBN, K7KPI8_SOYBN, K7L1F3_SOYBN, K7L5E1_SOYBN, K7LR93_SOYBN, K7MUT7_SOYBN
Mixed, incl. Response to copper ion, and Fibronectin type III-like domain: A0A0R0K082, C6T2P9_SOYBN, I1KA12_SOYBN, I1KPW1_SOYBN, I1L5V5_SOYBN, I1MZL0_SOYBN, K7KPI8_SOYBN, K7L1F3_SOYBN, K7L5E1_SOYBN, K7LR93_SOYBN, K7MUT7_SOYBN
Response to copper ion, and K Homology domain, type 1: C6T2P9_SOYBN, I1KPW1_SOYBN, I1L5V5_SOYBN, I1MZL0_SOYBN, K7LR93_SOYBN, K7MUT7_SOYBN
Fibronectin type III-like domain: LOC100778624, I1JQR0_SOYBN, I1MAR9_SOYBN, I1MB94_SOYBN, I1NBB5_SOYBN
Mixed, incl. Protein-membrane adaptor activity, and SWIRM domain: C6TJS8_SOYBN, I1JPR4_SOYBN, I1JPY2_SOYBN, I1JUD7_SOYBN, I1K8W1_SOYBN, I1KE11_SOYBN, I1KV86_SOYBN, I1LH53_SOYBN, I1LK70_SOYBN, I1LQT9_SOYBN, I1LS34_SOYBN, I1LZZ2_SOYBN, I1M4S7_SOYBN, I1MV90_SOYBN, I1NAC6_SOYBN, I1NAK1_SOYBN, K7K4Q9_SOYBN, K7M9H2_SOYBN
